Cell cycle organisation > DNA replication > endoreduplication > somatic DNA topoisomerase VI complex > subunit TOP6B
Brassica oleracea, MapMan bin assignment (PLAZA 5.0)

Identifier: 13.2.6.1.2
Parent bin: Cell cycle organisation > DNA replication > endoreduplication > somatic DNA topoisomerase VI complex

Genes assigned to this bin (1):
- BolC5t33062H
